# Protein modification > phosphorylation > protein serine/threonine phosphatase superfamily > PPP Fe-Zn-dependent phosphatase families > PP2A-class  phosphatase complexes

Organism: Lonicera japonica
Source: MapMan bin assignment (PLAZA 5.0)

Protein modification > phosphorylation > protein serine/threonine phosphatase superfamily > PPP Fe-Zn-dependent phosphatase families > PP2A-class  phosphatase complexes > scaffold component A (3):
- Lj3C1018T2
- Lj6C761T14
- Lj6C763G9

Protein modification > phosphorylation > protein serine/threonine phosphatase superfamily > PPP Fe-Zn-dependent phosphatase families > PP2A-class  phosphatase complexes > regulatory component B (4):
- Lj5C126T11
- Lj5C48G0
- Lj7A279G23
- Lj9A517T57

Protein modification > phosphorylation > protein serine/threonine phosphatase superfamily > PPP Fe-Zn-dependent phosphatase families > PP2A-class  phosphatase complexes > regulatory component B1 (10):
- Lj2A119T70
- Lj3A989G51
- Lj6P820T56
- Lj5A176T60
- Lj7A639G49
- Lj8A129G84
- Lj8A610T45
- Lj1A779T44
- Lju41C46T24
- Lj7C605G14

Protein modification > phosphorylation > protein serine/threonine phosphatase superfamily > PPP Fe-Zn-dependent phosphatase families > PP2A-class  phosphatase complexes > regulatory component B2 (3):
- Lj2A1147T79
- Lj2C44G8
- Lj3A813T31

Protein modification > phosphorylation > protein serine/threonine phosphatase superfamily > PPP Fe-Zn-dependent phosphatase families > PP2A-class  phosphatase complexes > catalytic component C (5):
- Lj1A547G38
- Lj1C544G10
- Lj2C718G0
- Lj6C797T6
- Lj7A562G18

Identifier: 18.4.25.1.2
Parent bin: Protein modification > phosphorylation > protein serine/threonine phosphatase superfamily > PPP Fe-Zn-dependent phosphatase families
Child terms with annotated genes: Protein modification > phosphorylation > protein serine/threonine phosphatase superfamily > PPP Fe-Zn-dependent phosphatase families > PP2A-class  phosphatase complexes > scaffold component A (3); Protein modification > phosphorylation > protein serine/threonine phosphatase superfamily > PPP Fe-Zn-dependent phosphatase families > PP2A-class  phosphatase complexes > regulatory component B (4); Protein modification > phosphorylation > protein serine/threonine phosphatase superfamily > PPP Fe-Zn-dependent phosphatase families > PP2A-class  phosphatase complexes > regulatory component B1 (10); Protein modification > phosphorylation > protein serine/threonine phosphatase superfamily > PPP Fe-Zn-dependent phosphatase families > PP2A-class  phosphatase complexes > regulatory component B2 (3); Protein modification > phosphorylation > protein serine/threonine phosphatase superfamily > PPP Fe-Zn-dependent phosphatase families > PP2A-class  phosphatase complexes > catalytic component C (5)
